Organism: Photobacterium frigidiphilum. Proteins placed by automatic annotation (unreviewed entries).

Sub-pathway: pyridoxine 5'-phosphate from D-erythrose 4-phosphate
Step 1 of 5: erythrose-4-phosphate dehydrogenase (EC 1.2.1.72). Genes: epd (C9J12_20475, A0A2T3JB00)
  D-erythrose 4-phosphate + NAD(+) + H2O = 4-phospho-D-erythronate + NADH + 2 H(+) [RHEA:12056]
Step 2 of 5: 4-phosphoerythronate dehydrogenase (EC 1.1.1.290). Genes: pdxB (C9J12_03025, A0A2T3JPH3)
  4-phospho-D-erythronate + NAD(+) = (R)-3-hydroxy-2-oxo-4-phosphooxybutanoate + NADH + H(+) [RHEA:18829]
Step 3 of 5: phosphoserine transaminase (EC 2.6.1.52). Genes: serC (C9J12_11310, A0A2T3JIE8)
  O-phospho-L-serine + 2-oxoglutarate = 3-phosphooxypyruvate + L-glutamate [RHEA:14329]
  4-(phosphooxy)-L-threonine + 2-oxoglutarate = (R)-3-hydroxy-2-oxo-4-phosphooxybutanoate + L-glutamate [RHEA:16573]
Step 4 of 5: 4-hydroxythreonine-4-phosphate dehydrogenase (EC 1.1.1.262). Genes: pdxA (C9J12_13730, A0A2T3JG32)
  4-(phosphooxy)-L-threonine + NAD(+) = 3-amino-2-oxopropyl phosphate + CO2 + NADH [RHEA:32275]
Step 5 of 5: pyridoxine 5'-phosphate synthase (EC 2.6.99.2). Genes: pdxJ (C9J12_20285, A0A2T3JAZ4)
  3-amino-2-oxopropyl phosphate + 1-deoxy-D-xylulose 5-phosphate = pyridoxine 5'-phosphate + phosphate + 2 H2O + H(+) [RHEA:15265]

Pathway: pyridoxine 5'-phosphate biosynthesis (cofactor biosynthesis) in Photobacterium frigidiphilum.
